Pyridoxine 5'-phosphate biosynthesis in Paramesorhizobium salinisoli

Class: Cofactor biosynthesis. Proteins placed by automatic annotation (unreviewed entries).

Sub-pathway: pyridoxine 5'-phosphate from D-erythrose 4-phosphate
Step 4 of 5: 4-hydroxythreonine-4-phosphate dehydrogenase (EC 1.1.1.262). Genes: pdxA (DUT91_12685, A0A368K1B2)
  4-(phosphooxy)-L-threonine + NAD(+) = 3-amino-2-oxopropyl phosphate + CO2 + NADH [RHEA:32275]
Step 5 of 5: pyridoxine 5'-phosphate synthase (EC 2.6.99.2). Genes: pdxJ (DUT91_01035, A0A368K870)
  3-amino-2-oxopropyl phosphate + 1-deoxy-D-xylulose 5-phosphate = pyridoxine 5'-phosphate + phosphate + 2 H2O + H(+) [RHEA:15265]
